Lipoprotein biosynthesis (signal peptide cleavage) in Anaerocolumna chitinilytica

Class: Protein modification. Proteins placed by automatic annotation (unreviewed entries).

Other members. Genes: lspA (bsdcttw_27740, A0A7I8DMS8), lspA (bsdcttw_42420, A0A7M3S9D4)
